reactive oxygen species degradation

Organism: Zea mays Tzi8
Source: MaizeGDB_E2P2_Tzi8 E2P2 pathway table (computationally predicted pathway/genome database)

Identifier: DETOX1-PWY-1
Synonyms: removal of superoxide radicals
Pathway class: Reactive Oxygen Species Degradation
Sub-pathways: superoxide radicals degradation
Evidence in the reference record: computational

Steps:
[superoxide radicals degradation]
1. 2 superoxide + 2 H+ => hydrogen peroxide + dioxygen (EC 1.15.1.1; SUPEROX-DISMUT-RXN; location: periplasm (sensu Gram-negative Bacteria), cytosol)
   enzyme: superoxide dismutase, encoded by Zm00042ab009450, Zm00042ab017470, Zm00042ab039910, Zm00042ab249950, Zm00042ab282790, Zm00042ab298350, Zm00042ab345050, Zm00042ab353240, Zm00042ab363030, Zm00042ab394540, Zm00042ab396250, Zm00042ab412470, Zm00042ab431790, Zm00042ab440940
2. 2 hydrogen peroxide => 2 H2O + dioxygen (EC 1.11.1.6, 1.11.1.21; CATAL-RXN; location: periplasm (sensu Gram-negative Bacteria), cytosol)
   no enzyme is linked to this step in the database
3. hydrogen peroxide + Fe2+ => hydroxyl radical + OH- + Fe3+ (RXN-12540; spontaneous)
   follows step 1
4. 2 glutathione + hydrogen peroxide => glutathione disulfide + 2 H2O (EC 1.11.1.9; GLUTATHIONE-PEROXIDASE-RXN)
   enzyme: glutathione peroxidase, encoded by Zm00042ab016850, Zm00042ab075420, Zm00042ab194500, Zm00042ab412130, Zm00042ab450220
   follows step 1

Genes (19): Zm00042ab009450, Zm00042ab017470, Zm00042ab039910, Zm00042ab249950, Zm00042ab282790, Zm00042ab298350, Zm00042ab345050, Zm00042ab353240, Zm00042ab363030, Zm00042ab394540, Zm00042ab396250, Zm00042ab412470, Zm00042ab431790, Zm00042ab440940, Zm00042ab016850, Zm00042ab075420, Zm00042ab194500, Zm00042ab412130, Zm00042ab450220
